Carbohydrate metabolism

Organism: Humulus lupulus
Source: Plant Reactome R-HLH-2883407; GO: carbohydrate metabolic process (GO:0005975)

Inferred computationally, by protein orthology, from the curated rice pathway; names of forms and residue numbers follow that pathway's proteins.

Parent pathway: Metabolism and regulation
Child pathways:
- CMP-KDO biosynthesis II (from D-arabinose 5-phosphate)
- Cytosolic glycolysis
- Plastid glycolysis
- Calvin cycle
- Dolichyl-diphosphooligosaccharide biosynthesis
- Stachyose biosynthesis
- Cellulose biosynthesis
- Starch biosynthesis
- Sucrose biosynthesis
- GDP-D-rhamnose biosynthesis
- GDP-L-fucose biosynthesis I (from GDP-D-mannose)
- GDP-mannose metabolism
- UDP-D-xylose biosynthesis
- UDP-L-arabinose biosynthesis and transport
- Fructan biosynthesis
- Galactose degradation II
- Mannose degradation
- Trehalose biosynthesis I
- Trehalose degradation II
- Xylan biosynthesis
- Xyloglucan biosynthesis
- Xylogalacturonan biosynthesis

Participating genes (sub-pathways included) (81): HUMLU_hap_000000F_024.g2.t2, HUMLU_hap_000007F_035.g5.t2, HUMLU_hap_000007F_041.g1.t2, HUMLU_hap_000025F_003.g2.t1, HUMLU_hap_000033F_019.g2.t1, HUMLU_hap_000048F_006.g1.t1, HUMLU_hap_000048F_012.g2.t1, HUMLU_hap_000049F_005.g7.t2, HUMLU_hap_000049F_005.g8.t1, HUMLU_hap_000055F_022.g2.t1, HUMLU_hap_000063F_004.g4.t3, HUMLU_hap_000069F_020.g4.t1, HUMLU_hap_000112F_014.g6.t2, HUMLU_hap_000182F_015.g1.t1, HUMLU_hap_000203F_006.g3.t1, HUMLU_hap_000246F_013.g5.t2, HUMLU_hap_000254F_003.g1.t2, HUMLU_hap_000299F_017.g11.t1, HUMLU_hap_000389F_004.g3.t1, HUMLU_hap_000478F_012.g1.t1, HUMLU_hap_000486F_012.g2.t1, HUMLU_hap_000612F_017.g16.t1, HUMLU_hap_000623F_013.g2.t1, HUMLU_hap_000724F_002.g2.t1, HUMLU_hap_000972F_004.g2.t1, HUMLU_hap_001162F_004.g2.t1, HUMLU_hap_001211F_006.g15.t5, HUMLU_hap_001241F_005.g2.t3, HUMLU_hap_001241F_010.g3.t1, HUMLU_hap_001315F.g4.t1, HUMLU_hap_001375F_003.g2.t1, HUMLU_hap_001806F_003.g12.t2, HUMLU_hap_002442F_002.g4.t4, HUMLU_hap_002458F_002.g2.t2, HUMLU_hap_002462F_003.g1.t1, HUMLU_hap_002554F.g7.t2, HUMLU_hap_002591F.g4.t1, HUMLU_hap_002674F.g1.t1, HUMLU_hap_003081F_001.g1.t3, HUMLU_hap_003248F.g1.t2, HUMLU_hap_003669F_004.g2.t1, HUMLU_hap_003676F_005.g3.t1, HUMLU_hap_003731F_006.g2.t1, HUMLU_hap_003945F.g23.t1, HUMLU_hap_004070F_003.g2.t2, HUMLU_hap_004290F_002.g1.t4, HUMLU_hap_004454F_004.g2.t1, HUMLU_hap_004691F_003.g4.t1, HUMLU_hap_004738F.g1.t1, HUMLU_hap_004749F.g15.t1, HUMLU_hap_004886F_003.g1.t1, HUMLU_hap_004917F.g8.t1, HUMLU_hap_005139F_003.g5.t1, HUMLU_hap_005210F.g7.t1, HUMLU_hap_005350F.g1.t6, HUMLU_hap_005471F.g2.t2, HUMLU_hap_005497F.g2.t2, HUMLU_hap_005531F.g22.t2, HUMLU_hap_005564F.g6.t1, HUMLU_hap_005892F.g20.t1, HUMLU_hap_005905F.g3.t1, HUMLU_hap_006017F_001.g10.t1, HUMLU_hap_006304F.g6.t1, HUMLU_hap_006533F.g3.t2, HUMLU_hap_006918F.g1.t2, HUMLU_hap_007148F_003.g1.t4, HUMLU_hap_007497F.g4.t2, HUMLU_hap_007925F.g3.t1, HUMLU_hap_008521F.g9.t3, HUMLU_hap_008829F.g1.t1, HUMLU_hap_009314F.g6.t1, HUMLU_hap_009530F.g4.t1, HUMLU_hap_009618F.g6.t1, HUMLU_hap_009789F.g2.t1, HUMLU_hap_009819F.g3.t1, HUMLU_hap_009976F_001.g1.t1, HUMLU_hap_010667F.g1.t1, HUMLU_hap_010787F.g1.t1, HUMLU_hap_010901F.g2.t2, HUMLU_hap_011076F.g2.t1, HUMLU_hap_011076F.g3.t1